L-histidine biosynthesis in Bradyrhizobium daqingense

Class: Amino-acid biosynthesis. Proteins placed by automatic annotation (unreviewed entries).

Sub-pathway: L-histidine from 5-phospho-alpha-D-ribose 1-diphosphate
Step 1 of 9: ATP phosphoribosyltransferase (EC 2.4.2.17). Genes: hisG (IQ17_04253, A0A562L4M8)
  1-(5-phospho-beta-D-ribosyl)-ATP + diphosphate = 5-phospho-alpha-D-ribose 1-diphosphate + ATP [RHEA:18473]
Step 2 of 9: phosphoribosyl-ATP diphosphatase (EC 3.6.1.31). Genes: hisE (IQ17_06287, A0A562KQD3), hisE (IQ17_02004, A0A562LJ57)
  1-(5-phospho-beta-D-ribosyl)-ATP + H2O = 1-(5-phospho-beta-D-ribosyl)-5'-AMP + diphosphate + H(+) [RHEA:22828]
Step 3 of 9: phosphoribosyl-AMP cyclohydrolase (EC 3.5.4.19); phosphoribosyl-ATP diphosphatase (EC 3.6.1.31). Genes: hisI (IQ17_06850, A0A562KG50)
  1-(5-phospho-beta-D-ribosyl)-5'-AMP + H2O = 1-(5-phospho-beta-D-ribosyl)-5-[(5-phospho-beta-D-ribosylamino)methylideneamino]imidazole-4-carboxamide [RHEA:20049]
  1-(5-phospho-beta-D-ribosyl)-ATP + H2O = 1-(5-phospho-beta-D-ribosyl)-5'-AMP + diphosphate + H(+) [RHEA:22828]
Step 4 of 9: 1-(5-phosphoribosyl)-5-[(5-phosphoribosylamino)methylideneamino]imidazole-4-carboxamide isomerase (EC 5.3.1.16). Genes: hisA (IQ17_02002, A0A562LJ69)
  1-(5-phospho-beta-D-ribosyl)-5-[(5-phospho-beta-D-ribosylamino)methylideneamino]imidazole-4-carboxamide = 5-[(5-phospho-1-deoxy-D-ribulos-1-ylimino)methylamino]-1-(5-phospho-beta-D-ribosyl)imidazole-4-carboxamide [RHEA:15469]
Step 5 of 9: imidazole glycerol-phosphate synthase (EC 4.3.2.10). Genes: hisF (IQ17_02003, A0A562LJ56)
  5-[(5-phospho-1-deoxy-D-ribulos-1-ylimino)methylamino]-1-(5-phospho-beta-D-ribosyl)imidazole-4-carboxamide + L-glutamine = D-erythro-1-(imidazol-4-yl)glycerol 3-phosphate + 5-amino-1-(5-phospho-beta-D-ribosyl)imidazole-4-carboxamide + L-glutamate + H(+) [RHEA:24793]
Step 5 of 9: imidazole glycerol-phosphate synthase (EC 4.3.2.10); glutaminase (EC 3.5.1.2). Genes: hisH (IQ17_02001, A0A562LJ96)
  5-[(5-phospho-1-deoxy-D-ribulos-1-ylimino)methylamino]-1-(5-phospho-beta-D-ribosyl)imidazole-4-carboxamide + L-glutamine = D-erythro-1-(imidazol-4-yl)glycerol 3-phosphate + 5-amino-1-(5-phospho-beta-D-ribosyl)imidazole-4-carboxamide + L-glutamate + H(+) [RHEA:24793]
  L-glutamine + H2O = L-glutamate + NH4(+) [RHEA:15889]
Step 6 of 9: imidazoleglycerol-phosphate dehydratase (EC 4.2.1.19). Genes: hisB (IQ17_01999, A0A562LJ31)
  D-erythro-1-(imidazol-4-yl)glycerol 3-phosphate = 3-(imidazol-4-yl)-2-oxopropyl phosphate + H2O [RHEA:11040]
Step 7 of 9: histidinol-phosphate transaminase (EC 2.6.1.9). Genes: hisC (IQ17_06209, A0A562KPM4)
  L-histidinol phosphate + 2-oxoglutarate = 3-(imidazol-4-yl)-2-oxopropyl phosphate + L-glutamate [RHEA:23744]
Step 9 of 9: histidinol dehydrogenase (EC 1.1.1.23). Genes: hisD (IQ17_05526, A0A562KU66)
  L-histidinol + 2 NAD(+) + H2O = L-histidine + 2 NADH + 3 H(+) [RHEA:20641]
